Pyridoxal 5'-phosphate salvage in Rhodoferax sediminis

Class: Cofactor metabolism. Proteins placed by automatic annotation (unreviewed entries).

Sub-pathway: pyridoxal 5'-phosphate from pyridoxine 5'-phosphate
Step 1 of 1: pyridoxal 5'-phosphate synthase (EC 1.4.3.5). Genes: pdxH (EUB48_14785, A0A515DDD1)
  pyridoxine 5'-phosphate + O2 = pyridoxal 5'-phosphate + H2O2 [RHEA:15149]
  pyridoxamine 5'-phosphate + O2 + H2O = pyridoxal 5'-phosphate + H2O2 + NH4(+) [RHEA:15817]
